UDP-alpha-D-xylose biosynthesis in Flavobacterium saccharophilum

Class: Nucleotide-sugar biosynthesis. Proteins placed by automatic annotation (unreviewed entries).

Other members. Genes: SAMN05444366_0471 (A0A1M7A0U2), SAMN05444366_3240 (A0A1M7IPN5)
